Organism: Micromonospora phaseoli. Proteins placed by automatic annotation (unreviewed entries).

Sub-pathway: FAD from FMN
Step 1 of 1: FAD synthase (EC 2.7.7.2); riboflavin kinase (EC 2.7.1.26). Genes: SAMN05443287_101266 (A0A1H6RSX8)
  FMN + ATP + H(+) = FAD + diphosphate [RHEA:17237]
  riboflavin + ATP = FMN + ADP + H(+) [RHEA:14357]

Pathway: FAD biosynthesis (cofactor biosynthesis) in Micromonospora phaseoli.
